Organism: Tenebrionibacter intestinalis. Proteins placed by automatic annotation (unreviewed entries).

Sub-pathway: XMP from xanthine
Step 1 of 1: xanthine phosphoribosyltransferase (EC 2.4.2.22); hypoxanthine phosphoribosyltransferase (EC 2.4.2.8). Genes: gpt (JJB97_04620, A0A8K0V5M0)
  XMP + diphosphate = xanthine + 5-phospho-alpha-D-ribose 1-diphosphate [RHEA:10800]
  GMP + diphosphate = guanine + 5-phospho-alpha-D-ribose 1-diphosphate [RHEA:25424]
  IMP + diphosphate = hypoxanthine + 5-phospho-alpha-D-ribose 1-diphosphate [RHEA:17973]

Pathway: XMP biosynthesis via salvage pathway (purine metabolism) in Tenebrionibacter intestinalis.
